Organism: Pararhodospirillum photometricum DSM 122, genome GCF_000284415.1 (Alphaproteobacteria); 2 of 3 orthologous groups of one pathway present.

- LipA, Lipoate synthase (COG0320; EC 2.8.1.8): RSPPHO_RS11505 (WP_014415411.1, 316 aa)
  [[Fe-S] cluster scaffold protein carrying a second [4Fe-4S](2+) cluster] + N(6)-octanoyl-L-lysyl-[protein] + 2 oxidized [2Fe-2S]-[ferredoxin] + 2 S-adenosyl-L-methionine + 4 H(+) = [[Fe-S] cluster scaffold protein] + N(6)-[(R)-dihydrolipoyl]-L-lysyl-[protein] + 4 Fe(3+) + 2 hydrogen sulfide + 2 5'-deoxyadenosine + 2 L-methionine + 2 reduced [2Fe-2S]-[ferredoxin]
- LipB, Lipoate-protein ligase B (COG0321; EC 2.3.1.181): RSPPHO_RS11690 (WP_041795260.1, 216 aa)
  octanoyl-[ACP] + L-lysyl-[protein] = N(6)-octanoyl-L-lysyl-[protein] + holo-[ACP] + H(+)
Not found in this genome: LplA (COG0095)

Pathway or system: Lipoate biosynthesis.
